Pathway: C5-Branched dibasic acid metabolism - Brevibacterium casei
KEGG pathway bcau00660
Organism: Brevibacterium casei (Prokaryotes > Bacteria > Actinomycetota > Brevibacterium)
The steps and any description are KEGG's general ones. This genome's genes are matched to them by orthology.
Only part of this genome's gene assignments is listed here.
Class: Metabolism > Carbohydrate metabolism

Reactions:
(R)-2-Methylmalate <=> 2-Methylmaleate. (R)-2-Methylmalate <=> 2-Methylmaleate + H2O (R03896, EC 4.2.1.35). Catalysed by 3-isopropylmalate/(R)-2-methylmalate dehydratase large subunit: leuC (I6G59_15565); 3-isopropylmalate/(R)-2-methylmalate dehydratase small subunit: leuD (I6G59_15560).
2-Methylmaleate <=> D-erythro-3-Methylmalate. 2-Methylmaleate + H2O <=> D-erythro-3-Methylmalate (R03898, EC 4.2.1.35). Catalysed by 3-isopropylmalate/(R)-2-methylmalate dehydratase large subunit: leuC; 3-isopropylmalate/(R)-2-methylmalate dehydratase small subunit: leuD.
Pyruvate => Parapyruvate. Parapyruvate <=> 2 Pyruvate (R00008, EC 4.1.3.17). Catalysed by 4-hydroxy-4-methyl-2-oxoglutarate aldolase: I6G59_14625.
Pyruvate => (S)-2-Acetolactate. (S)-2-Acetolactate + CO2 <=> 2 Pyruvate (R00226, EC 2.2.1.6). Catalysed by acetolactate synthase I/II/III large subunit: I6G59_06880; acetolactate synthase I/III small subunit: ilvN (I6G59_15760).
Itaconate <=> Itaconyl-CoA. ATP + Itaconate + CoA <=> ADP + Orthophosphate + Itaconyl-CoA (R02404, EC 6.2.1.5). Catalysed by succinyl-CoA synthetase alpha subunit: sucD (I6G59_16455); succinyl-CoA synthetase beta subunit: sucC (I6G59_16460).
